Porphyrin metabolism - Methylomarinovum tepidoasis
KEGG pathway meiy00860
Organism: Methylomarinovum tepidoasis (Prokaryotes > Bacteria > other Gammaproteobacteria > Methylomarinovum)
The steps and any description are KEGG's general ones. This genome's genes are matched to them by orthology.
Only part of this genome's gene assignments is listed here.
Class: Metabolism > Metabolism of cofactors and vitamins

Heme biosynthesis, plants and bacteria, glutamate => heme (module M00121, complete in this genome)
1. L-Glutamate => L-Glutamyl-tRNA(Glu). tRNA(Glu) + L-Glutamate + ATP <=> L-Glutamyl-tRNA(Glu) + Diphosphate + AMP (R05578, EC 6.1.1.17). Catalysed by glutamyl-tRNA synthetase: MIN45_P0003.
2. L-Glutamyl-tRNA(Glu) => (S)-4-Amino-5-oxopentanoate. L-Glutamyl-tRNA(Glu) + NADPH + H+ <=> (S)-4-Amino-5-oxopentanoate + tRNA(Glu) + NADP+ (R04109, EC 1.2.1.70). Catalysed by glutamyl-tRNA reductase: MIN45_P1155.
3. (S)-4-Amino-5-oxopentanoate => 5-Aminolevulinate. 5-Aminolevulinate <=> (S)-4-Amino-5-oxopentanoate (R02272, EC 5.4.3.8). Catalysed by glutamate-1-semialdehyde 2,1-aminomutase: MIN45_P1757.
4. 5-Aminolevulinate => Porphobilinogen. 2 5-Aminolevulinate <=> Porphobilinogen + 2 H2O (R00036, EC 4.2.1.24). Catalysed by porphobilinogen synthase: MIN45_P0700.
5. Porphobilinogen => Hydroxymethylbilane. 4 Porphobilinogen + H2O <=> Hydroxymethylbilane + 4 Ammonia (R00084, EC 2.5.1.61). Catalysed by hydroxymethylbilane synthase: MIN45_P1079.
6. Hydroxymethylbilane => Uroporphyrinogen III. Hydroxymethylbilane <=> Uroporphyrinogen III + H2O (R03165, EC 4.2.1.75). Catalysed by uroporphyrinogen-III synthase: MIN45_P1080; uroporphyrinogen III methyltransferase / synthase: MIN45_P1081.
7. Uroporphyrinogen III => Coproporphyrinogen III. Uroporphyrinogen III <=> Coproporphyrinogen III + 4 CO2 (R03197, EC 4.1.1.37). Catalysed by uroporphyrinogen decarboxylase: MIN45_P0501.
8. Coproporphyrinogen III => Protoporphyrinogen IX. Coproporphyrinogen III + Oxygen <=> Protoporphyrinogen IX + 2 CO2 + 2 H2O (R03220, EC 1.3.3.3). Catalysed by coproporphyrinogen III oxidase: MIN45_P0702.
9. Protoporphyrinogen IX => Protoporphyrin. Reaction R03222 or R09489 or R12605.
10. Protoporphyrin => Heme. Protoporphyrin + Fe2+ <=> Heme + 2 H+ (R00310, EC 4.98.1.1). Catalysed by protoporphyrin/coproporphyrin ferrochelatase: MIN45_P2220.

Siroheme biosynthesis, glutamyl-tRNA => siroheme (module M00846, complete in this genome)
1. L-Glutamyl-tRNA(Glu) => (S)-4-Amino-5-oxopentanoate. Reaction R04109 (MIN45_P1155), as in step 2 of module M00121.
2. (S)-4-Amino-5-oxopentanoate => 5-Aminolevulinate. Reaction R02272 (MIN45_P1757), as in step 3 of module M00121.
3. 5-Aminolevulinate => Porphobilinogen. Reaction R00036 (MIN45_P0700), as in step 4 of module M00121.
4. Porphobilinogen => Hydroxymethylbilane. Reaction R00084 (MIN45_P1079), as in step 5 of module M00121.
5. Hydroxymethylbilane => Uroporphyrinogen III. Reaction R03165 (MIN45_P1080, MIN45_P1081), as in step 6 of module M00121.
6. Uroporphyrinogen III => Precorrin 2. 2 S-Adenosyl-L-methionine + Uroporphyrinogen III <=> 2 S-Adenosyl-L-homocysteine + Precorrin 2 (R03194, EC 2.1.1.107). Catalysed by uroporphyrin-III C-methyltransferase / precorrin-2 dehydrogenase / sirohydrochlorin ferrochelatase: MIN45_P1366; uroporphyrinogen III methyltransferase / synthase: MIN45_P1081.
7. Precorrin 2 => Sirohydrochlorin. Precorrin 2 + NAD+ <=> Sirohydrochlorin + NADH + H+ (R03947, EC 1.3.1.76). Catalysed by uroporphyrin-III C-methyltransferase / precorrin-2 dehydrogenase / sirohydrochlorin ferrochelatase: MIN45_P1366.
8. Sirohydrochlorin => Siroheme. Siroheme + 2 H+ <=> Fe2+ + Sirohydrochlorin (R02864, EC 4.99.1.4). Catalysed by uroporphyrin-III C-methyltransferase / precorrin-2 dehydrogenase / sirohydrochlorin ferrochelatase: MIN45_P1366.

Further reactions
* Cob(II)yrinate a,c diamide => Adenosyl cobyrinate a,c diamide. 2 ATP + 2 Cob(II)yrinate a,c diamide + [Reduced NADPH---hemoprotein reductase] <=> 2 Triphosphate + 2 Adenosyl cobyrinate a,c diamide + [Oxidized NADPH---hemoprotein reductase] (R12184, EC 2.5.1.17). Catalysed by cob(I)alamin adenosyltransferase: MIN45_P0594.
* Coproporphyrin III => Fe-coproporphyrin III. Fe-coproporphyrin III + 2 H+ <=> Coproporphyrin III + Fe2+ (R11329, EC 4.99.1.9). Catalysed by protoporphyrin/coproporphyrin ferrochelatase: MIN45_P2220.
* Cob(I)yrinate a,c diamide => Adenosyl cobyrinate a,c diamide. Cob(I)yrinate a,c diamide + ATP <=> Adenosyl cobyrinate a,c diamide + Triphosphate (R05220, EC 2.5.1.17). Catalysed by cob(I)alamin adenosyltransferase: MIN45_P0594.
* Uroporphyrinogen I => Coproporphyrinogen I. Uroporphyrinogen I <=> Coproporphyrinogen I + 4 CO2 (R04972, EC 4.1.1.37). Catalysed by uroporphyrinogen decarboxylase: MIN45_P0501.
* Heme => Heme O. Heme + H2O + trans,trans-Farnesyl diphosphate <=> Heme O + Diphosphate (R07411, EC 2.5.1.141). Catalysed by heme o synthase: MIN45_P1707.
* Heme O => Heme A. Heme O + H2O + 2 Acceptor <=> Heme A + 2 Reduced acceptor (R07412, EC 1.17.99.9). Catalysed by heme a synthase: MIN45_P2318.
* Cob(I)alamin => Cobamide coenzyme. ATP + Cob(I)alamin <=> Triphosphate + Cobamide coenzyme (R01492, EC 2.5.1.17). Catalysed by cob(I)alamin adenosyltransferase: MIN45_P0594.
* Cobinamide => Adenosyl cobinamide. ATP + Cobinamide <=> Triphosphate + Adenosyl cobinamide (R07268, EC 2.5.1.17). Catalysed by cob(I)alamin adenosyltransferase: MIN45_P0594.

Modules complete in this genome
* Heme biosynthesis, plants and bacteria, glutamate => heme (M00121)
* Siroheme biosynthesis, glutamyl-tRNA => siroheme (M00846)
